One subsystem of EMBL GEMs Anaeromassilibacillus senegalensis mt9, a genome-scale metabolic model of Anaeromassilibacillus senegalensis mt9: 17 reactions and 12 genes.
The model file names no subsystems; reactions are grouped by the subsystem or pathway that their identifiers have in BiGG, VMH, KEGG or MetaCyc, so a group may be only a fragment of its pathway.

reaction | equation | compartment | EC | gene rule | PMID
Acetolactate synthase | H+ + 2 Pyruvate -> (S)-2-Acetolactate + CO2 | cytosol | 2.2.1.6 | WP_050699025.1 or WP_050699347.1 or (WP_050697268.1 and WP_050699025.1) or (WP_050699025.1 and WP_050699346.1) | -
Ketol-acid reductoisomerase (2,3-dihydroxy-3-methylbutanoate) | (R)-2,3-Dihydroxy-3-methylbutanoate + Nicotinamide adenine dinucleotide phosphate <-> (S)-2-Acetolactate + H+ + Nicotinamide adenine dinucleotide phosphate - reduced | cytosol | 1.1.1.86 | WP_050699345.1 | -
Dihydroxy-acid dehydratase (2,3-dihydroxy-3-methylbutanoate) | (R)-2,3-Dihydroxy-3-methylbutanoate -> 3-Methyl-2-oxobutanoate + H2O | cytosol | 4.2.1.9 | WP_050697076.1 | -
2-isopropylmalate synthase | 3-Methyl-2-oxobutanoate + Acetyl-CoA + H2O -> 3-Carboxy-3-hydroxy-4-methylpentanoate + Coenzyme A + H+ | cytosol | 2.3.3.13 | WP_050697305.1 | -
2-isopropylmalate hydratase | 2-Isopropylmaleate + H2O <-> 3-Carboxy-3-hydroxy-4-methylpentanoate | cytosol | 4.2.1.33 | WP_050697077.1 and WP_050697078.1 | -
Valine dehydrogenase | H2O + Nicotinamide adenine dinucleotide + L-Valine <-> 3-Methyl-2-oxobutanoate + H+ + Nicotinamide adenine dinucleotide - reduced + Ammonium | cytosol | 1.4.1.23, 1.4.1.9 | - | -
Valine transaminase | 2-Oxoglutarate + L-Valine <-> 3-Methyl-2-oxobutanoate + L-Glutamate | cytosol | 2.6.1.6 | WP_050698476.1 | -
Isoleucine transaminase | 2-Oxoglutarate + L-Isoleucine <-> (S)-3-Methyl-2-oxopentanoate + L-Glutamate | cytosol | 2.6.1.42 | WP_050698476.1 | -
Leucine transaminase | 2-Oxoglutarate + L-Leucine <-> 4-Methyl-2-oxopentanoate + L-Glutamate | cytosol | 2.6.1.67 | WP_050698476.1 | -
L leucine dehydrogenase | H2O + L-Leucine + Nicotinamide adenine dinucleotide <-> 4-Methyl-2-oxopentanoate + H+ + Nicotinamide adenine dinucleotide - reduced + Ammonium | cytosol | 1.4.1.9 | - | -
3-isopropylmalate dehydrogenase | 3-Carboxy-2-hydroxy-4-methylpentanoate + Nicotinamide adenine dinucleotide -> 3-Carboxy-4-methyl-2-oxopentanoate + H+ + Nicotinamide adenine dinucleotide - reduced | cytosol | 1.1.1.85 | WP_050697306.1 | -
2-Oxo-4-methyl-3-carboxypentanoate decarboxylation | 3-Carboxy-4-methyl-2-oxopentanoate + H+ -> 4-Methyl-2-oxopentanoate + CO2 | cytosol | 1.1.1.85 | none (spontaneous) | -
3-isopropylmalate dehydratase | 3-Carboxy-2-hydroxy-4-methylpentanoate <-> 2-Isopropylmaleate + H2O | cytosol | 4.2.1.33 | WP_050697077.1 and WP_050697078.1 | -
L-threonine deaminase | L-Threonine -> 2-Oxobutanoate + Ammonium | cytosol | 4.3.1.19 | WP_050699023.1 | -
2-aceto-2-hydroxybutanoate synthase | 2-Oxobutanoate + H+ + Pyruvate -> (S)-2-Aceto-2-hydroxybutanoate + CO2 | cytosol | 2.2.1.6 | (WP_050697268.1 and WP_050699025.1) or (WP_050699025.1 and WP_050699346.1) or (WP_050699346.1 and WP_050699347.1) | -
Ketol-acid reductoisomerase (2-Acetolactate) | (S)-2-Aceto-2-hydroxybutanoate + H+ + Nicotinamide adenine dinucleotide phosphate - reduced <-> (R)-2,3-Dihydroxy-3-methylpentanoate + Nicotinamide adenine dinucleotide phosphate | cytosol | 1.1.1.86 | WP_050699345.1 | -
Dihydroxy-acid dehydratase (2,3-dihydroxy-3-methylpentanoate) | (R)-2,3-Dihydroxy-3-methylpentanoate -> (S)-3-Methyl-2-oxopentanoate + H2O | cytosol | 4.2.1.9 | WP_050697076.1 | -

Subsystem: Valine, leucine, and isoleucine metabolism